Tricarboxylic acid cycle in Bremerella volcania

Class: Carbohydrate metabolism. Proteins placed by automatic annotation (unreviewed entries).

Sub-pathway: (S)-malate from fumarate
Step 1 of 1: fumarate hydratase (EC 4.2.1.2). Genes: fumC (Pan97_45900, A0A518CE71)
  (S)-malate = fumarate + H2O [RHEA:12460]

Sub-pathway: isocitrate from oxaloacetate
Step 1 of 2: citrate synthase (unknown stereospecificity) (EC 2.3.3.16); citrate (Si)-synthase (EC 2.3.3.1). Genes: gltA2 (Pan97_42980, A0A518CDC9)
  oxaloacetate + acetyl-CoA + H2O = citrate + CoA + H(+) [RHEA:16845]
Step 2 of 2: aconitate hydratase (EC 4.2.1.3); 2-methylisocitrate dehydratase (EC 4.2.1.99). Genes: acn (Pan97_24010, A0A518C817)
  citrate = D-threo-isocitrate [RHEA:10336]
  (2S,3R)-3-hydroxybutane-1,2,3-tricarboxylate = 2-methyl-cis-aconitate + H2O [RHEA:17941]

Sub-pathway: succinate from succinyl-CoA (ligase route)
Step 1 of 1: succinate--CoA ligase (ADP-forming) (EC 6.2.1.5); succinate--CoA ligase (GDP-forming) (EC 6.2.1.4). Genes: sucD_2 (Pan97_51530, A0A518CFQ7), sucC (Pan97_51540, A0A518CFW6)
  succinate + ATP + CoA = succinyl-CoA + ADP + phosphate [RHEA:17661]
  GTP + succinate + CoA = succinyl-CoA + GDP + phosphate [RHEA:22120]
